CMP-3-deoxy-D-manno-octulosonate biosynthesis in Chryseobacterium takakiae

Class: Nucleotide-sugar biosynthesis. Proteins placed by automatic annotation (unreviewed entries).

Sub-pathway: CMP-3-deoxy-D-manno-octulosonate from 3-deoxy-D-manno-octulosonate and CTP
Step 1 of 1: 3-deoxy-manno-octulosonate cytidylyltransferase (EC 2.7.7.38). Genes: kdsB (SAMN05444408_10151, A0A1M4SUK9)
  3-deoxy-alpha-D-manno-oct-2-ulosonate + CTP = CMP-3-deoxy-beta-D-manno-octulosonate + diphosphate [RHEA:23448]
